Coenzyme A biosynthesis in Luteipulveratus mongoliensis

Class: Cofactor biosynthesis. Proteins placed by automatic annotation (unreviewed entries).

Sub-pathway: CoA from (R)-pantothenate
Step 1 of 5: pantothenate kinase (EC 2.7.1.33). Genes: coaA (VV02_09325, A0A0K1JH19)
  (R)-pantothenate + ATP = (R)-4'-phosphopantothenate + ADP + H(+) [RHEA:16373]
Step 3 of 5: phosphopantothenoylcysteine decarboxylase (EC 4.1.1.36); phosphopantothenate--cysteine ligase (CTP) (EC 6.3.2.5). Genes: coaBC (VV02_14050, A0A0K1JJ54)
  N-[(R)-4-phosphopantothenoyl]-L-cysteine + H(+) = (R)-4'-phosphopantetheine + CO2 [RHEA:16793]
  (R)-4'-phosphopantothenate + L-cysteine + CTP = N-[(R)-4-phosphopantothenoyl]-L-cysteine + CMP + diphosphate + H(+) [RHEA:19397]
Step 4 of 5: pantetheine-phosphate adenylyltransferase (EC 2.7.7.3). Genes: coaD (VV02_11630, A0A0K1JIF8)
  (R)-4'-phosphopantetheine + ATP + H(+) = 3'-dephospho-CoA + diphosphate [RHEA:19801]
Step 5 of 5: dephospho-CoA kinase (EC 2.7.1.24). Genes: coaE (VV02_14460, A0A0K1JJP3)
  3'-dephospho-CoA + ATP = ADP + CoA + H(+) [RHEA:18245]
